# MMP2
Organism: Homo sapiens
Evidence: text mining, prediction, high-throughput screens or automatic expansion of pathway diagrams; not curated as such by hand
Identifier: P08253
Protein name: 72 kDa type IV collagenase

Text-mined or predicted regulation:
- PPARG (Peroxisome proliferator-activated receptor gamma) represses transcription of MMP2 [GEREDB; PMID 15838654, 16609149, 17425848, 17625041, 17908458, 19345798]
- FOSL1 (Fos-related antigen 1) induces transcription of MMP2 [ExTRI, GEREDB; PMID 18288638, 19289495, 20353950]
- SNAI1 (Zinc finger protein SNAI1) induces transcription of MMP2 [ExTRI; PMID 12632084, 16391805, 22943878]
- CEBPG (CCAAT/enhancer-binding protein gamma) induces transcription of MMP2 [ExTRI; PMID 10506168, 19939245]
- SMAD3 (SMAD family member 3) induces transcription of MMP2 [GEREDB; PMID 16018191, 20869563]
- SMAD7 (SMAD family member 7) induces transcription of MMP2 [GEREDB; PMID 14761601, 15632190]
- TFAP2B (Transcription factor AP-2-beta) induces transcription of MMP2 [GEREDB; PMID 11310795, 12741683]
- AHR (Aryl hydrocarbon receptor) represses transcription of MMP2 [GEREDB; PMID 19755661]
- ATF1 (Cyclic AMP-dependent transcription factor ATF-1) induces transcription of MMP2 [GEREDB; PMID 16306050]
- DDIT3 (DNA damage-inducible transcript 3 protein) induces transcription of MMP2 [ExTRI; PMID 24285420]
- DDIT3 (DDIT3 upstream open reading frame protein) induces transcription of MMP2 [ExTRI; PMID 24285420]
- DNMT1 (DNA (cytosine-5)-methyltransferase 1) induces transcription of MMP2 [ExTRI; PMID 19082717]
- ESR2 (Estrogen receptor beta) induces transcription of MMP2 [ExTRI, GEREDB; PMID 18313050]
- ETV7 (Transcription factor ETV7) induces transcription of MMP2 [GEREDB; PMID 16722933]
- FOXO1 (Forkhead box protein O1) induces transcription of MMP2 [GEREDB; PMID 19675556]
- GATA4 (Transcription factor GATA-4) induces transcription of MMP2 [ExTRI; PMID 14978031]
- GCM1 (Chorion-specific transcription factor GCMa) induces transcription of MMP2 [ExTRI; PMID 19289495]
- GLI2 (Transcription activator GLI2) induces transcription of MMP2 [TFactS, DoRothEA confidence D; PMID 14691458]
- HESX1 (Homeobox expressed in ES cells 1) induces transcription of MMP2 [ExTRI; PMID 14978031]
- HMGA1 (High mobility group protein HMG-I/HMG-Y) induces transcription of MMP2 [ExTRI; PMID 19903768]
- HNF4A (Hepatocyte nuclear factor 4-alpha) induces transcription of MMP2 [ExTRI, PAZAR, DoRothEA confidence D; PMID 19233958]
- HOXA11 (Homeobox protein Hox-A11) represses transcription of MMP2 [GEREDB; PMID 18274672]
- HOXD3 (Homeobox protein Hox-D3) induces transcription of MMP2 [GEREDB; PMID 11477555]
- ID1 (DNA-binding protein inhibitor ID-1) induces transcription of MMP2 [ExTRI; PMID 21467165]
- ID3 (DNA-binding protein inhibitor ID-3) induces transcription of MMP2 [ExTRI; PMID 19267405]
- MYCN (N-myc proto-oncogene protein) induces transcription of MMP2 [GEREDB; PMID 12085233]
- NCOA1 (Nuclear receptor coactivator 1) induces transcription of MMP2 [ExTRI; PMID 22693611]
- NCOA3 (Nuclear receptor coactivator 3) induces transcription of MMP2 [ExTRI; PMID 22693611]
- NCOR1 (Nuclear receptor corepressor 1) induces transcription of MMP2 [ExTRI; PMID 17079677]
- RARA (Retinoic acid receptor alpha) induces transcription of MMP2 [GEREDB; PMID 10415749]
- SATB1 (DNA-binding protein SATB1) induces transcription of MMP2 [ExTRI; PMID 22998183]
- SMAD4 (SMAD family member 4) induces transcription of MMP2 [GEREDB; PMID 16146757]
- SMARCA1 (SWI/SNF-related matrix-associated actin-dependent regulator of chromatin subfamily A member 1) induces transcription of MMP2 [ExTRI; PMID 15317818]
- SP4 (Transcription factor Sp4) induces transcription of MMP2 [ExTRI; PMID 19426551]
- TBX5 (T-box transcription factor TBX5) induces transcription of MMP2 [ExTRI; PMID 14978031]
- TP63 (Tumor protein 63) induces transcription of MMP2 [ExTRI; PMID 19267405]
- Transcription factors without a cited paper, each regulates transcription of MMP2: CEBPA, CTCF, GATA3, MITF, PRDM14, TAL1 [PAZAR, DoRothEA confidence D]; ERG, FLI1 [RegNetwork, TRED, DoRothEA confidence D]; STAT1 [HOCOMOCO, PAZAR, DoRothEA confidence C]